Isopentenyl diphosphate biosynthesis via DXP pathway in Pseudofrankia asymbiotica

Class: Isoprenoid biosynthesis. Proteins placed by automatic annotation (unreviewed entries).

Sub-pathway: isopentenyl diphosphate from 1-deoxy-D-xylulose 5-phosphate
Step 1 of 6: 1-deoxy-D-xylulose-5-phosphate reductoisomerase (EC 1.1.1.267). Genes: dxr (BL253_10255, A0A1V2IDQ0)
  2-C-methyl-D-erythritol 4-phosphate + NADP(+) = 1-deoxy-D-xylulose 5-phosphate + NADPH + H(+) [RHEA:13717]
Step 2 of 6: 2-C-methyl-D-erythritol 4-phosphate cytidylyltransferase (EC 2.7.7.60). Genes: ispD (BL253_30705, A0A1V2I2C6)
  2-C-methyl-D-erythritol 4-phosphate + CTP + H(+) = 4-CDP-2-C-methyl-D-erythritol + diphosphate [RHEA:13429]
Step 3 of 6: 4-(cytidine 5'-diphospho)-2-C-methyl-D-erythritol kinase (EC 2.7.1.148). Genes: ispE (BL253_01355, A0A1V2IMH9)
  4-CDP-2-C-methyl-D-erythritol + ATP = 4-CDP-2-C-methyl-D-erythritol 2-phosphate + ADP + H(+) [RHEA:18437]
Step 4 of 6: 2-C-methyl-D-erythritol 2,4-cyclodiphosphate synthase (EC 4.6.1.12). Genes: ispF (BL253_30700, A0A1V2I2R9)
  4-CDP-2-C-methyl-D-erythritol 2-phosphate = 2-C-methyl-D-erythritol 2,4-cyclic diphosphate + CMP [RHEA:23864]
Step 5 of 6: (E)-4-hydroxy-3-methylbut-2-enyl-diphosphate synthase (flavodoxin) (EC 1.17.7.3). Genes: ispG (BL253_10265, A0A1V2IDH8)
  (2E)-4-hydroxy-3-methylbut-2-enyl diphosphate + oxidized [flavodoxin] + H2O + 2 H(+) = 2-C-methyl-D-erythritol 2,4-cyclic diphosphate + reduced [flavodoxin] [RHEA:43604]
Step 6 of 6: 4-hydroxy-3-methylbut-2-enyl diphosphate reductase (EC 1.17.7.4). Genes: ispH (BL253_23555, A0A1V2I7A4), ispH (BL253_00785, A0A1V2IKM4)
  isopentenyl diphosphate + 2 oxidized [2Fe-2S]-[ferredoxin] + H2O = (2E)-4-hydroxy-3-methylbut-2-enyl diphosphate + 2 reduced [2Fe-2S]-[ferredoxin] + 2 H(+) [RHEA:24488]
  dimethylallyl diphosphate + 2 oxidized [2Fe-2S]-[ferredoxin] + H2O = (2E)-4-hydroxy-3-methylbut-2-enyl diphosphate + 2 reduced [2Fe-2S]-[ferredoxin] + 2 H(+) [RHEA:24825]
